# RNA biosynthesis > RNA polymerase II-dependent transcription > transcription co-activation > MEDIATOR complex > middle module > component MED31

Organism: Asparagus officinalis
Source: MapMan bin assignment (PLAZA 5.0)

Genes assigned to this bin (1):
- evm.TU.AsparagusV1_04.1981.V1.1

Identifier: 15.3.4.4.2.6
Parent bin: RNA biosynthesis > RNA polymerase II-dependent transcription > transcription co-activation > MEDIATOR complex > middle module
